Organism: Saccharopolyspora flava. Proteins placed by automatic annotation (unreviewed entries).

Member: molybdopterin molybdotransferase (EC 2.10.1.1). Genes: SAMN05660874_01791 (A0A1I6QSS0), SAMN05660874_01969 (A0A1I6QW40), SAMN05660874_03132 (A0A1I6SE29)
  adenylyl-molybdopterin + molybdate = Mo-molybdopterin + AMP + H(+) [RHEA:35047]
Member: GTP 3',8-cyclase (EC 4.1.99.22). Genes: moaA (SAMN05660874_01934, A0A1I6QVG4)
  GTP + AH2 + S-adenosyl-L-methionine = (8S)-3',8-cyclo-7,8-dihydroguanosine 5'-triphosphate + 5'-deoxyadenosine + L-methionine + A + H(+) [RHEA:49576]
Member: cyclic pyranopterin monophosphate synthase (EC 4.6.1.17). Genes: moaC (SAMN05660874_01938, A0A1I6QVJ4)
  (8S)-3',8-cyclo-7,8-dihydroguanosine 5'-triphosphate = cyclic pyranopterin phosphate + diphosphate [RHEA:49580]
Other members. Genes: SAMN05660874_01937 (A0A1I6QVN7)

Pathway: molybdopterin biosynthesis (cofactor biosynthesis) in Saccharopolyspora flava.
